FAD biosynthesis in Marinobacter manganoxydans MnI7-9

Class: Cofactor biosynthesis. Proteins placed by automatic annotation (unreviewed entries).

Sub-pathway: FAD from FMN
Step 1 of 1: FAD synthase (EC 2.7.7.2); riboflavin kinase (EC 2.7.1.26). Genes: KYE_04306 (G6YPU6)
  FMN + ATP + H(+) = FAD + diphosphate [RHEA:17237]
  riboflavin + ATP = FMN + ADP + H(+) [RHEA:14357]
